Gut microbiome atlas model msp_1644: Phenylalanine metabolism
Organism: unclassified Ruminococcaceae (metagenomic species pangenome msp_1644)
6 reactions.
The model file names no subsystems; reactions are grouped by the subsystem or pathway that their identifiers have in BiGG, VMH, KEGG or MetaCyc, so a group may be only a fragment of its pathway.

- NAD + CoA + Acetaldehyde -> NADH + Acetyl-CoA + H+ in the cytosol. acetaldehyde:NAD+ oxidoreductase (CoA-acetylating) (EC 1.2.1.10), no gene assigned.
- 2-Oxoglutarate + L-Phenylalanine <-> L-Glutamate + Phenylpyruvate in the cytosol. L-Phenylalanine:2-oxoglutarate aminotransferase (EC 2.6.1.1, 2.6.1.1, 2.6.1.9, 2.6.1.5, 2.6.1.57, 2.6.1.58, 2.6.1.9), no gene assigned.
- NADH + H+ + (E)-Cinnamate -> NAD + Phenylpropanoate in the cytosol. Phenylpropanoate:NAD+ delta2-oxidoreductase (EC 1.3.1.31), no gene assigned.
- NAD + CoA + Benzoylformate -> NADH + CO2 + Benzoyl-CoA in the cytosol. Phenylglyoxylate:NAD+ oxidoreductase (EC 1.2.1.58), no gene assigned.
- ATP + CoA + PACT -> PPi + AMP + Phenylacetyl-CoA in the cytosol. Phenylacetate:CoA ligase (EC 6.2.1.30), no gene assigned.
- NADH + H+ + alpha-Tolualdehyde -> NAD + 2-phenylethanol in the cytosol. Phenylethylalcohol:NAD+ oxidoreductase (EC 1.1.1.90), no gene assigned.